Nrif1
Organism: Rattus norvegicus (translated from human by orthology)
Identifier: Q4V8E9
Protein name: Neurotrophin receptor-interacting factor 1

Regulation collected from pathway and interaction resources:
- A6HIA5 inhibits Nrif1 [HPRD, KEGG, Wang; PMID 10545116]
- Signalling regulators without a cited paper, each inhibits Nrif1: Adam17, Aph1b, Aph1bl2, Ca14, Ncstn, Psen1, Psenen [Wang]
- Trim28 (Transcription intermediary factor 1-beta) induces transcription of Nrif1 [TRRUST; PMID 21170338]
- Binding partners, no direction known: Traf6 [KEGG, Wang]